Carbohydrate metabolism > starch metabolism > degradation > hydrolysis and phosphorolysis > starch-debranching activities > pullulanase (PU1)
Cucumis sativus, MapMan bin assignment (MapMan store resource 536)

Identifier: 3.2.3.3.2.2
Parent bin: Carbohydrate metabolism > starch metabolism > degradation > hydrolysis and phosphorolysis > starch-debranching activities

Genes assigned to this bin (1):
- csav3_5g035900
